Pathway: Non-homologous end-joining - Epargyreus clarus
KEGG pathway eclr03450
Organism: Epargyreus clarus (Eukaryotes > Animals > Insects > Lepidoptera)
Genes are placed on KEGG's reference pathway by orthology. The organism may not use every step.
Only part of this genome's gene assignments is listed here.
Class: Genetic Information Processing > Replication and repair

Genes
  Fen1 (140756636): flap endonuclease-1 [K04799; EC 3.1.-.-]
